Tetrahydrofolate biosynthesis in Candidatus Odyssella acanthamoebae

Class: Cofactor biosynthesis. Proteins placed by automatic annotation (unreviewed entries).

Other members. Genes: ID47_10005 (A0A077AV02)
